# O-Antigen nucleotide sugar biosynthesis - Psychroflexus torquis
KEGG pathway ptq00541
Organism: Psychroflexus torquis (Prokaryotes > Bacteria > Bacteroidota > Psychroflexus)
The steps and any description are KEGG's general ones. This genome's genes are matched to them by orthology.
Class: Metabolism > Glycan biosynthesis and metabolism

## CMP-KDO biosynthesis, ribulose-5P => CMP-KDO (module M00063, complete in this genome)
1. D-Ribulose 5-phosphate <=> D-Arabinose 5-phosphate. D-Arabinose 5-phosphate <=> D-Ribulose 5-phosphate (R01530, EC 5.3.1.13). Catalysed by arabinose-5-phosphate isomerase: P700755_002600.
2. D-Arabinose 5-phosphate => 3-Deoxy-D-manno-octulosonate 8-phosphate. 3-Deoxy-D-manno-octulosonate 8-phosphate + Orthophosphate <=> Phosphoenolpyruvate + D-Arabinose 5-phosphate + H2O (R03254, EC 2.5.1.55). Catalysed by 2-dehydro-3-deoxyphosphooctonate aldolase (KDO 8-P synthase): P700755_000448.
3. 3-Deoxy-D-manno-octulosonate 8-phosphate => 3-Deoxy-D-manno-octulosonate. 3-Deoxy-D-manno-octulosonate 8-phosphate + H2O <=> 3-Deoxy-D-manno-octulosonate + Orthophosphate (R03350, EC 3.1.3.45). Catalysed by 3-deoxy-D-manno-octulosonate 8-phosphate phosphatase (KDO 8-P phosphatase): P700755_000438.
4. 3-Deoxy-D-manno-octulosonate => CMP-3-deoxy-D-manno-octulosonate. CTP + 3-Deoxy-D-manno-octulosonate <=> Diphosphate + CMP-3-deoxy-D-manno-octulosonate (R03351, EC 2.7.7.38). Catalysed by 3-deoxy-manno-octulosonate cytidylyltransferase (CMP-KDO synthetase): P700755_002914.

## dTDP-L-Rha biosynthesis, Glc-1P => dTDP-L-Rha (module M00793, complete in this genome)
1. D-Glucose 1-phosphate => dTDP-glucose. dTTP + D-Glucose 1-phosphate <=> Diphosphate + dTDP-glucose (R02328, EC 2.7.7.24). Catalysed by glucose-1-phosphate thymidylyltransferase: P700755_001640, P700755_001719, P700755_002027.
2. dTDP-glucose => dTDP-4-oxo-6-deoxy-D-glucose. dTDP-glucose <=> dTDP-4-oxo-6-deoxy-D-glucose + H2O (R06513, EC 4.2.1.46). Catalysed by dTDP-glucose 4,6-dehydratase: P700755_001642, P700755_002028, P700755_002092.
3. dTDP-4-oxo-6-deoxy-D-glucose <=> dTDP-4-dehydro-beta-L-rhamnose (R06514, EC 5.1.3.13). Catalysed by dTDP-4-dehydrorhamnose 3,5-epimerase: P700755_002026.
4. dTDP-4-dehydro-beta-L-rhamnose => dTDP-L-rhamnose. dTDP-L-rhamnose + NADP+ <=> dTDP-4-dehydro-beta-L-rhamnose + NADPH + H+ (R02777, EC 1.1.1.133). Catalysed by dTDP-4-dehydrorhamnose reductase: P700755_002025.

## UDP-GalNAcA biosynthesis, UDP-GlcNAc => UDP-GalNAcA (module M01036, complete in this genome)
1. UDP-N-acetyl-alpha-D-glucosamine => UDP-N-acetyl-2-amino-2-deoxy-D-glucuronate. UDP-N-acetyl-alpha-D-glucosamine + 2 NAD+ + H2O <=> UDP-N-acetyl-2-amino-2-deoxy-D-glucuronate + 2 NADH + 2 H+ (R00421, EC 1.1.1.136). Catalysed by UDP-N-acetyl-D-glucosamine/UDP-N-acetyl-D-galactosamine dehydrogenase: P700755_003407.
2. UDP-N-acetyl-2-amino-2-deoxy-D-glucuronate <=> UDP-N-acetyl-D-galactosaminuronic acid (R08706, EC 5.1.3.45). Catalysed by UDP-N-acetylglucosamine/UDP-N-acetyl-alpha-D-glucosaminouronate 4-epimerase: P700755_003406.
3. From the substrate of step 1: UDP-N-acetyl-alpha-D-glucosamine <=> UDP-N-acetyl-D-galactosamine (R00418, EC 5.1.3.7). Catalysed by UDP-N-acetylglucosamine/UDP-N-acetyl-alpha-D-glucosaminouronate 4-epimerase: P700755_003406.
4. UDP-N-acetyl-D-galactosamine => UDP-N-acetyl-D-galactosaminuronic acid. UDP-N-acetyl-D-galactosamine + 2 NAD+ + H2O <=> UDP-N-acetyl-D-galactosaminuronic acid + 2 NADH + 2 H+ (R06894, EC 1.1.1.-). Catalysed by UDP-N-acetyl-D-glucosamine/UDP-N-acetyl-D-galactosamine dehydrogenase: P700755_003407.

## Further reactions
UDP-glucose => UDP-glucuronate. UDP-glucose + H2O + 2 NAD+ <=> UDP-glucuronate + 2 NADH + 2 H+ (R00286, EC 1.1.1.22). Catalysed by UDPglucose 6-dehydrogenase: P700755_001652, P700755_001656, P700755_002090.
UDP-2-acetamido-2-deoxy-alpha-D-ribo-hex-3-uluronate => UDP-2-acetamido-3-amino-2,3-dideoxy-alpha-D-glucuronate. UDP-2-acetamido-2-deoxy-alpha-D-ribo-hex-3-uluronate + L-Glutamate <=> UDP-2-acetamido-3-amino-2,3-dideoxy-alpha-D-glucuronate + 2-Oxoglutarate (R10141, EC 2.6.1.98). Catalysed by UDP-2-acetamido-2-deoxy-ribo-hexuluronate aminotransferase: P700755_003598.
GDP-4-dehydro-6-deoxy-D-mannose => GDP-L-fucose. GDP-L-fucose + NADP+ <=> GDP-4-dehydro-6-deoxy-D-mannose + NADPH + H+ (R05692, EC 1.1.1.271). Catalysed by GDP-L-fucose synthase: P700755_001646.
D-Mannose 1-phosphate <=> GDP-mannose. GTP + D-Mannose 1-phosphate <=> Diphosphate + GDP-mannose (R00885, EC 2.7.7.13). Catalysed by mannose-1-phosphate guanylyltransferase: P700755_001607, P700755_002518.

## Modules complete in this genome
CMP-KDO biosynthesis, ribulose-5P => CMP-KDO (M00063)
dTDP-L-Rha biosynthesis, Glc-1P => dTDP-L-Rha (M00793)
UDP-GalNAcA biosynthesis, UDP-GlcNAc => UDP-GalNAcA (M01036)
